One subsystem of AGORA2 Bifidobacterium longum subsp infantis BT1, a genome-scale metabolic model of Bifidobacterium longum subsp infantis BT1, version 2.01: 11 reactions and 9 genes.

1. 4-amino-5-hydroxymethyl-2-methylpyrimidine synthetase
   5-amino-1-(5-phospho-D-ribosyl)imidazole + H2O → 4-Amino-5-hydroxymethyl-2-methylpyrimidine + glycolaldehyde + 0.5 O2 + phosphate  (cytosol)
   Genes: Bifidobacterium_longum_subsp_infantis_BT1__.RAST.CDS.1528

2. hydroxymethylpyrimidine kinase (ATP), EC 2.7.1.49
   4-Amino-5-hydroxymethyl-2-methylpyrimidine + ATP → 4-Amino-2-methyl-5-phosphomethylpyrimidine + ADP + H+  (cytosol)
   Genes: Bifidobacterium_longum_subsp_infantis_BT1__.RAST.CDS.1526

3. phosphomethylpyrimidine kinase, EC 2.7.4.7
   4-Amino-2-methyl-5-phosphomethylpyrimidine + ATP → 2-Methyl-4-amino-5-hydroxymethylpyrimidine diphosphate + ADP  (cytosol)
   Genes: Bifidobacterium_longum_subsp_infantis_BT1__.RAST.CDS.1526

4. thiamine-phosphate diphosphorylase, EC 2.5.1.3
   2-Methyl-4-amino-5-hydroxymethylpyrimidine diphosphate + 4-Methyl-5-(2-phosphoethyl)-thiazole + H+ → Diphosphate + Thiamin monophosphate  (cytosol)

5. Thiamin Phosphatase, EC 3.1.3.1, 3.1.3.100, 3.1.3.2
   H2O + Thiamin monophosphate → phosphate + Thiamin  (cytosol)

6. Thiamin Pyrophosphokinase (Ec 2.7.6.2)
   ATP + Thiamin → AMP + H+ + Thiamine diphosphate  (cytosol)
   Genes: Bifidobacterium_longum_subsp_infantis_BT1__.RAST.CDS.1633

7. thiaminase, EC 3.5.99.2
   H2O + Thiamin → 4-Amino-5-hydroxymethyl-2-methylpyrimidine + 4-Methyl-5-(2-hydroxyethyl)-thiazole + H+  (cytosol)
   Genes: Bifidobacterium_longum_subsp_infantis_BT1__.RAST.CDS.1987

8. hydroxyethylthiazole kinase, EC 2.7.1.50
   4-Methyl-5-(2-hydroxyethyl)-thiazole + ATP → 4-Methyl-5-(2-phosphoethyl)-thiazole + ADP + H+  (cytosol)
   Genes: Bifidobacterium_longum_subsp_infantis_BT1__.RAST.CDS.1529

9. thiamine-phosphate kinase, EC 2.7.4.16
   ATP + Thiamin monophosphate → ADP + Thiamine diphosphate  (cytosol)

10. 4-amino-2-methyl-5-phosphomethylpyrimidine synthetase
   5-amino-1-(5-phospho-D-ribosyl)imidazole + H2O + NAD+ → 4-Amino-2-methyl-5-phosphomethylpyrimidine + 2 Formate + 3 H+ + NADH  (cytosol)

11. thiazole phosphate synthesis
   ATP + L-cysteine + 1-deoxy-D-xylulose 5-phosphate + L-tyrosine → 4-Hydroxy-benzyl alcohol + 4-Methyl-5-(2-phosphoethyl)-thiazole + L-alanine + AMP + CO2 + H2O + H+ + Diphosphate  (cytosol)
   Genes: Bifidobacterium_longum_subsp_infantis_BT1__.RAST.CDS.1648 and unknown gene and Bifidobacterium_longum_subsp_infantis_BT1__.RAST.CDS.2289 and Bifidobacterium_longum_subsp_infantis_BT1__.RAST.CDS.2288 and unknown gene and Bifidobacterium_longum_subsp_infantis_BT1__.RAST.CDS.2287

Subsystem: Thiamine metabolism